Fatty acids biosynthesis in Singulisphaera acidiphila DSM 18658

Genome GCF_000242455.2 (Planctomycetota); 14 of 15 orthologous groups present.

- AccA, Acetyl-CoA carboxylase alpha subunit (COG0825; EC 6.4.1.2): SINAC_RS07390 (WP_015245059.1, 339 aa)
  hydrogencarbonate + acetyl-CoA + ATP = malonyl-CoA + ADP + phosphate + H(+)
- AccB, Biotin carboxyl carrier protein (COG0511): SINAC_RS18525 (WP_015247145.1, 163 aa)
- AccD, Acetyl-CoA carboxylase beta subunit (COG0777; EC 6.4.1.2): SINAC_RS15740 (WP_015246627.1, 280 aa)
  hydrogencarbonate + acetyl-CoA + ATP = malonyl-CoA + ADP + phosphate + H(+)
- FabD, Malonyl CoA-acyl carrier protein transacylase (COG0331; EC 2.3.1.39): SINAC_RS06695 (WP_015244924.1, 303 aa), SINAC_RS16715 (WP_015246809.1, 420 aa)
  holo-[ACP] + malonyl-CoA = malonyl-[ACP] + CoA
- FabH, 3-oxoacyl-[acyl-carrier-protein] synthase III (COG0332; EC 2.3.1.41;EC 2.3.1.180): SINAC_RS14610 (WP_015246412.1, 339 aa), SINAC_RS17885 (WP_015247027.1, 348 aa)
  a fatty acyl-[ACP] + malonyl-[ACP] + H(+) = a 3-oxoacyl-[ACP] + holo-[ACP] + CO2; malonyl-[ACP] + acetyl-CoA + H(+) = 3-oxobutanoyl-[ACP] + CO2 + CoA
- FabG, 3-oxoacyl-[acyl-carrier-protein] reductase (COG1028; EC 1.1.1.100): SINAC_RS00765 (WP_015243798.1, 213 aa), SINAC_RS01825 (WP_015243999.1, 254 aa), SINAC_RS02855 (WP_015244197.1, 256 aa), SINAC_RS05445 (WP_015244683.1, 259 aa), SINAC_RS06105 (WP_015244807.1, 257 aa), SINAC_RS06660 (WP_015244918.1, 245 aa), SINAC_RS06690 (WP_015244923.1, 257 aa), SINAC_RS08255 (WP_015245230.1, 270 aa), SINAC_RS08350 (WP_015245250.1, 260 aa), SINAC_RS09075 (WP_044147059.1, 272 aa), SINAC_RS09170 (WP_015245403.1, 249 aa), SINAC_RS10210 (WP_015245581.1, 2224 aa), SINAC_RS11795 (WP_015245861.1, 270 aa), SINAC_RS13000 (WP_015246106.1, 256 aa), SINAC_RS13405 (WP_015246181.1, 250 aa), SINAC_RS13410 (WP_015246182.1, 247 aa), SINAC_RS13755 (WP_015246247.1, 260 aa), SINAC_RS17425 (WP_015246944.1, 276 aa), SINAC_RS17875 (WP_015247025.1, 2304 aa), SINAC_RS18600 (WP_015247157.1, 270 aa), SINAC_RS19335 (WP_015247293.1, 223 aa), SINAC_RS20345 (WP_015247480.1, 263 aa), SINAC_RS21755 (WP_015247749.1, 249 aa), SINAC_RS24165 (WP_015248186.1, 269 aa), SINAC_RS27300 (WP_154673820.1, 2462 aa), SINAC_RS27600 (WP_015248855.1, 252 aa), SINAC_RS28780 (WP_154673830.1, 249 aa), SINAC_RS29465 (WP_015249210.1, 252 aa), SINAC_RS34285 (WP_015250124.1, 255 aa), SINAC_RS35195 (WP_015250303.1, 264 aa)
  a (3R)-hydroxyacyl-[ACP] + NADP(+) = a 3-oxoacyl-[ACP] + NADPH + H(+)
- FabA, 3-hydroxymyristoyl/3-hydroxydecanoyl-[acyl carrier protein] dehydratase (COG0764; EC 4.2.1.59): SINAC_RS11180 (WP_015245745.1, 173 aa), SINAC_RS17880 (WP_015247026.1, 2344 aa), SINAC_RS27465 (WP_015248831.1, 440 aa), SINAC_RS30410 (WP_015249393.1, 180 aa), SINAC_RS30420 (WP_015249395.1, 180 aa)
  a (3R)-hydroxyacyl-[ACP] = a (2E)-enoyl-[ACP] + H2O
- FabI, Enoyl-[acyl-carrier-protein] reductase (COG0623; EC 1.3.1.9): SINAC_RS12640 (WP_015246031.1, 270 aa)
  a 2,3-saturated acyl-[ACP] + NAD(+) = a (2E)-enoyl-[ACP] + NADH + H(+)
- FabB, 3-oxoacyl-[acyl-carrier-protein] synthase (COG0304; EC 2.3.1.41): SINAC_RS01165 (WP_015243871.1, 420 aa), SINAC_RS06680 (WP_015244921.1, 418 aa), SINAC_RS06795 (WP_015244944.1, 426 aa), SINAC_RS08240 (WP_015245227.1, 427 aa), SINAC_RS11055 (WP_015245720.1, 417 aa), SINAC_RS30425 (WP_015249396.1, 443 aa), SINAC_RS30430 (WP_015249397.1, 427 aa), SINAC_RS31390 (WP_020466376.1, 439 aa), SINAC_RS34610 (WP_237722730.1, 418 aa)
  a fatty acyl-[ACP] + malonyl-[ACP] + H(+) = a 3-oxoacyl-[ACP] + holo-[ACP] + CO2
- PaaJ, Acetyl-CoA acetyltransferase (COG0183; EC 2.3.1.9): SINAC_RS16730 (WP_015246812.1, 387 aa), SINAC_RS30010 (WP_015249315.1, 395 aa)
  2 acetyl-CoA = acetoacetyl-CoA + CoA
- FadB, 3-hydroxyacyl-CoA dehydrogenase (COG1250; EC 1.1.1.35): SINAC_RS16725 (WP_015246811.1, 718 aa)
  a (3S)-3-hydroxyacyl-CoA + NAD(+) = a 3-oxoacyl-CoA + NADH + H(+)
- CaiD, Enoyl-CoA hydratase/carnithine racemase (COG1024; EC 4.2.1.17;EC 4.2.1.149): SINAC_RS16570 (WP_015246782.1, 264 aa), SINAC_RS16725 (WP_015246811.1, 718 aa), SINAC_RS29990 (WP_015249311.1, 268 aa)
  (1) a 4-saturated-(3S)-3-hydroxyacyl-CoA = a (3E)-enoyl-CoA + H2O. (2) a (3S)-3-hydroxyacyl-CoA = a (2E)-enoyl-CoA + H2O; (R)-carnitinyl-CoA = crotonobetainyl-CoA + H2O
- CaiA, Acyl-CoA dehydrogenase (COG1960; EC 1.3.99.-): SINAC_RS07775 (WP_015245135.1, 381 aa), SINAC_RS16720 (WP_015246810.1, 647 aa), SINAC_RS26560 (WP_015248665.1, 600 aa), SINAC_RS27850 (WP_015248907.1, 369 aa)
- AcpP, Acyl carrier protein (COG0236): SINAC_RS03490 (WP_015244311.1, 921 aa), SINAC_RS06685 (WP_015244922.1, 77 aa), SINAC_RS07825 (WP_015245145.1, 84 aa), SINAC_RS10210 (WP_015245581.1, 2224 aa), SINAC_RS11050 (WP_015245719.1, 85 aa), SINAC_RS12200 (WP_015245940.1, 81 aa), SINAC_RS13880 (WP_015246271.1, 85 aa), SINAC_RS17875 (WP_015247025.1, 2304 aa), SINAC_RS27300 (WP_154673820.1, 2462 aa), SINAC_RS27310 (WP_015248803.1, 104 aa), SINAC_RS30415 (WP_015249394.1, 128 aa), SINAC_RS34580 (WP_015250181.1, 4844 aa), SINAC_RS34585 (WP_015250182.1, 1961 aa)
Not found in this genome: AccC (COG0439)
